Protoporphyrin-IX biosynthesis in Natrinema longum

Class: Porphyrin-containing compound metabolism. Proteins placed by automatic annotation (unreviewed entries).

Sub-pathway: 5-aminolevulinate from L-glutamyl-tRNA(Glu)
Step 1 of 2: glutamyl-tRNA reductase (EC 1.2.1.70). Genes: hemA (J0X27_15630, A0A8A2U836), hemA (J0X27_07110, A0A8A2UD48)
  (S)-4-amino-5-oxopentanoate + tRNA(Glu) + NADP(+) = L-glutamyl-tRNA(Glu) + NADPH + H(+) [RHEA:12344]
Step 2 of 2: glutamate-1-semialdehyde 2,1-aminomutase (EC 5.4.3.8). Genes: hemL (J0X27_08730, A0A8A2UJ08)
  (S)-4-amino-5-oxopentanoate = 5-aminolevulinate [RHEA:14265]

Sub-pathway: coproporphyrinogen-III from 5-aminolevulinate
Step 1 of 4: porphobilinogen synthase (EC 4.2.1.24). Genes: hemB (J0X27_08720, A0A8A2UDV4)
  2 5-aminolevulinate = porphobilinogen + 2 H2O + H(+) [RHEA:24064]
